One subsystem of Roseitalea-porphyridii (paromita98/RECONSTRUCTION-OF-GENOME-SCALE-METABOLIC-MODEL), a genome-scale metabolic model of Roseitalea porphyridii: 3 reactions and 1 gene.

1. (R)-Prunasin beta-D-glucohydrolase, EC 3.2.1.118
   H2O + (R)-Prunasin -> D-Glucose + Mandelonitrile  (cytosol)
   Genes: NZ_CP036532_1_3533024_3532248
   KEGG R02558; MetaNetX MNXR107577

2. (R)-Prunasin beta-D-glucohydrolase, EC 3.2.1.118
   H2O + (R)-Prunasin -> beta-D-Glucose + Mandelonitrile  (cytosol)
   Genes: NZ_CP036532_1_3533024_3532248

3. (R)-Prunasin beta-D-glucohydrolase, EC 3.2.1.118
   H2O + (R)-Prunasin -> Mandelonitrile + ALPHA-D-GLUCOSE  (cytosol)
   Genes: NZ_CP036532_1_3533024_3532248

Subsystem: amygdalin and prunasin degradation